A KEGG organism pathway
Organism: Medicago truncatula (barrel medic) (Eukaryotes > Plants > Eudicots > Pea family)
Genes are placed on KEGG's reference pathway by orthology. The organism may not use every step.

Reaction sequence 1 (genes listed for only part of it)
(1) UDP-N-acetyl-alpha-D-glucosamine => UDP-3-O-(3-hydroxytetradecanoyl)-N-acetylglucosamine. (3R)-3-Hydroxytetradecanoyl-[acyl-carrier protein] + UDP-N-acetyl-alpha-D-glucosamine <=> Acyl-carrier protein + UDP-3-O-(3-hydroxytetradecanoyl)-N-acetylglucosamine (R04567, EC 2.3.1.129). Catalysed by UDP-N-acetylglucosamine acyltransferase: 25491901.
(2) UDP-3-O-(3-hydroxytetradecanoyl)-N-acetylglucosamine => UDP-3-O-(3-hydroxytetradecanoyl)-D-glucosamine. UDP-3-O-(3-hydroxytetradecanoyl)-N-acetylglucosamine + H2O <=> UDP-3-O-(3-hydroxytetradecanoyl)-D-glucosamine + Acetate (R04587, EC 3.5.1.108). Catalysed by UDP-3-O-[3-hydroxymyristoyl] N-acetylglucosamine deacetylase: 25482546.
(3) UDP-3-O-(3-hydroxytetradecanoyl)-D-glucosamine => UDP-2,3-bis(3-hydroxytetradecanoyl)glucosamine. UDP-3-O-(3-hydroxytetradecanoyl)-D-glucosamine + (3R)-3-Hydroxytetradecanoyl-[acyl-carrier protein] <=> UDP-2,3-bis(3-hydroxytetradecanoyl)glucosamine + Acyl-carrier protein (R04550, EC 2.3.1.191). Catalysed by UDP-3-O-[3-hydroxymyristoyl] glucosamine N-acyltransferase: 25499950.
(4) UDP-2,3-bis(3-hydroxytetradecanoyl)glucosamine => Lipid X. Reaction R04549. No gene is listed for this step.
(5) UDP-2,3-bis(3-hydroxytetradecanoyl)glucosamine + Lipid X => Lipid A disaccharide. UDP-2,3-bis(3-hydroxytetradecanoyl)glucosamine + Lipid X <=> UDP + Lipid A disaccharide (R04606, EC 2.4.1.182). Catalysed by lipid-A-disaccharide synthase: 25500329.
(6) Lipid A disaccharide => 2,3,2'3'-Tetrakis(3-hydroxytetradecanoyl)-D-glucosaminyl-1,6-beta-D-glucosamine 1,4'-bisphosphate. ATP + Lipid A disaccharide <=> ADP + 2,3,2'3'-Tetrakis(3-hydroxytetradecanoyl)-D-glucosaminyl-1,6-beta-D-glucosamine 1,4'-bisphosphate (R04657, EC 2.7.1.130). Catalysed by tetraacyldisaccharide 4'-kinase: 11424620.
(7) 2,3,2'3'-Tetrakis(3-hydroxytetradecanoyl)-D-glucosaminyl-1,6-beta-D-glucosamine 1,4'-bisphosphate => 3-Deoxy-D-manno-octulosonyl-lipid IV(A). 2,3,2'3'-Tetrakis(3-hydroxytetradecanoyl)-D-glucosaminyl-1,6-beta-D-glucosamine 1,4'-bisphosphate + CMP-3-deoxy-D-manno-octulosonate <=> 3-Deoxy-D-manno-octulosonyl-lipid IV(A) + CMP (R04658, EC 2.4.99.12). Catalysed by 3-deoxy-D-manno-octulosonic-acid transferase: 11420784.
(8) 3-Deoxy-D-manno-octulosonyl-lipid IV(A) => KDO2-lipid IVA. 3-Deoxy-D-manno-octulosonyl-lipid IV(A) + CMP-3-deoxy-D-manno-octulosonate <=> KDO2-lipid IVA + CMP (R05074, EC 2.4.99.13). Catalysed by 3-deoxy-D-manno-octulosonic-acid transferase: 11420784.
(9) KDO2-lipid IVA => Lauroyl-KDO2-lipid IV(A). Reaction R05146. No gene is listed for this step.
(10) Lauroyl-KDO2-lipid IV(A) => KDO2-lipid A. Reaction R05075. No gene is listed for this step.

Further reactions
3-Deoxy-D-manno-octulosonyl-lipid IV(A) + CMP-3-deoxy-D-manno-octulosonate <=> Di[3-deoxy-D-manno-octulosonyl]-lipid IV(A) + CMP (R06285, EC 2.4.99.13). Catalysed by 3-deoxy-D-manno-octulosonic-acid transferase: 11420784.

Name of this pathway: Lipopolysaccharide biosynthesis - Medicago truncatula (barrel medic)
KEGG pathway mtr00540
Class: Metabolism > Glycan biosynthesis and metabolism

Lipopolysaccharide (LPS) is the major component of the outer membrane of Gram-negative bacteria consisting of three domains: a hydrophobic anchor called lipid A, a non-repeating core oligosaccharide (OS) and a repetitive glycan polymer called O-antigen or O-polysaccharide (O-PS). The enzymes for the biosynthesis of lipid A are well conserved among Gram-negative bacterial species. The core OS connecting lipid A with O-antigen is divided into inner and outer parts. Five core types, K-12 and R1-R4, are identified in Escherichia coli, with the common inner part composed of Kdo (ketodeoxyoctulosonic acid) and Hep (heptose) residues and the outer part made of various sugar residues. O-antigen is the most variable part used for serotyping of pathogenic Escherichia coli, where about 170 types are known. All three domains are involved in toxicity, pathogenicity, antimicrobial resistance and other activities.
